# Biosynthesis of unsaturated fatty acids - Dyella caseinilytica
KEGG pathway dcs01040
Organism: Dyella caseinilytica (Prokaryotes > Bacteria > other Gammaproteobacteria > Dyella)
Genes are placed on KEGG's reference pathway by orthology. The organism may not use every step.
Class: Metabolism > Lipid metabolism

[Reactions]
Palmitoyl-CoA => Hexadecanoic acid. Palmitoyl-CoA + H2O <=> CoA + Hexadecanoic acid (R01274, EC 3.1.2.2, 3.1.2.20, 3.1.2.-). Catalysed by acyl-CoA thioesterase I: ISN74_03960; acyl-CoA thioesterase II: ISN74_13855.
Stearoyl-CoA => Oleoyl-CoA. Stearoyl-CoA + 2 Ferrocytochrome b5 + Oxygen + 2 H+ <=> Oleoyl-CoA + 2 Ferricytochrome b5 + 2 H2O (R02222, EC 1.14.19.1). Catalysed by stearoyl-CoA desaturase (Delta-9 desaturase): ISN74_01010.
Palmitoyl-CoA => Palmitoleoyl-CoA. Palmitoyl-CoA + 2 Ferrocytochrome b5 + Oxygen + 2 H+ <=> Palmitoleoyl-CoA + 2 Ferricytochrome b5 + 2 H2O (R12173, EC 1.14.19.1). Catalysed by stearoyl-CoA desaturase (Delta-9 desaturase): ISN74_01010.
